One subsystem of AGORA2 Enterococcus faecalis ERR2221341, a genome-scale metabolic model of Enterococcus faecalis ERR2221341, version 2.01: 10 reactions and 8 genes.

reaction | equation | compartment | EC | gene rule | PMID
aspartate kinase, irreversible | L-aspartate + ATP => 4-Phospho-L-aspartate + ADP | cytosol | - | ERR2221341.contigs.RAST.CDS.506 | -
aspartate-semialdehyde dehydrogenase | L-Aspartate 4-semialdehyde + Nicotinamide adenine dinucleotide phosphate + hydrogenphosphate <=> 4-Phospho-L-aspartate + proton + Nicotinamide adenine dinucleotide phosphate - reduced | cytosol | 1.2.1.11 | ERR2221341.contigs.RAST.CDS.1835 | -
glycine cleavage complex | S-Aminomethyldihydrolipoylprotein + 5,6,7,8-Tetrahydrofolate => Dihydrolipolprotein + 5,10-Methylenetetrahydrofolate + Ammonium | cytosol | 2.1.2.10 | unknown gene and ERR2221341.contigs.RAST.CDS.1543 | -
glycine-cleavage complex | Dihydrolipolprotein + Nicotinamide adenine dinucleotide => proton + Lipoylprotein + Nicotinamide adenine dinucleotide - reduced | cytosol | 1.8.1.4 | (unknown gene and ERR2221341.contigs.RAST.CDS.1543) or (unknown gene and ERR2221341.contigs.RAST.CDS.1543 and unknown gene) | -
Glycine Hydroxymethyltransferase, Reversible | L-serine + 5,6,7,8-Tetrahydrofolate <=> Glycine + Water + 5,10-Methylenetetrahydrofolate | cytosol | 2.1.2.1 | ERR2221341.contigs.RAST.CDS.1530 | -
homoserine dehydrogenase (NADH) | L-homoserine + Nicotinamide adenine dinucleotide <=> L-Aspartate 4-semialdehyde + proton + Nicotinamide adenine dinucleotide - reduced | cytosol | 1.1.1.3 | ERR2221341.contigs.RAST.CDS.1618 | -
homoserine dehydrogenase (NADPH) | L-homoserine + Nicotinamide adenine dinucleotide phosphate <=> L-Aspartate 4-semialdehyde + proton + Nicotinamide adenine dinucleotide phosphate - reduced | cytosol | 1.1.1.3 | ERR2221341.contigs.RAST.CDS.1618 | -
homoserine kinase | ATP + L-homoserine => ADP + proton + O-phosphonato-L-homoserine(2-) | cytosol | 2.7.1.39 | ERR2221341.contigs.RAST.CDS.1620 | -
Threonine Synthase | Water + O-phosphonato-L-homoserine(2-) => hydrogenphosphate + L-threonine | cytosol | 4.2.3.1 | ERR2221341.contigs.RAST.CDS.1619 | -
serine-pyruvate aminotransferase | Pyruvate + L-serine <=> L-alanine + 3-hydroxypyruvate | cytosol | 2.6.1.51 | ERR2221341.contigs.RAST.CDS.730 and ERR2221341.contigs.RAST.CDS.730 | -

Genes: ERR2221341.contigs.RAST.CDS.1835, ERR2221341.contigs.RAST.CDS.506, ERR2221341.contigs.RAST.CDS.1543, ERR2221341.contigs.RAST.CDS.1530, ERR2221341.contigs.RAST.CDS.1618, ERR2221341.contigs.RAST.CDS.1620, ERR2221341.contigs.RAST.CDS.730, ERR2221341.contigs.RAST.CDS.1619

Subsystem: Glycine, serine, alanine, and threonine metabolism